Urea cycle in Danio rerio

Class: Nitrogen metabolism. Proteins placed by automatic annotation (unreviewed entries).

Sub-pathway: L-ornithine and urea from L-arginine
Step 1 of 1: arginase (EC 3.5.3.1). Genes: arg1 (E7F8R4), arg2 (Q6PH54)
  L-arginine + H2O = urea + L-ornithine [RHEA:20569]

Not placed at a step:
Other members. Genes: otc (E9QHD9), arg2 (A0A8M1PBM3)
